MapMan bin: Chromatin organisation > chromatin structure > DNA wrapping > histone (H2A)
Species: Secale cereale
Database: MapMan bin assignment (PLAZA 5.0)
Identifier: 12.1.1.1
Parent bin: Chromatin organisation > chromatin structure > DNA wrapping

Genes assigned to this bin (59):
GWHGASIY035006, GWHGASIY005199, GWHGASIY003755, GWHGASIY007910, GWHGASIY023533, GWHGASIY035510, GWHGASIY001291, GWHGASIY040959, GWHGASIY035626, GWHGASIY034360, GWHGASIY029311, GWHGASIY005195, GWHGASIY031051, GWHGASIY005197, GWHGASIY028237, GWHGASIY003821, GWHGASIY023534, GWHGASIY031098, GWHGASIY008311, GWHGASIY018438, GWHGASIY038593, GWHGASIY034334, GWHGASIY036262, GWHGASIY023528, GWHGASIY029250,
GWHGASIY023332, GWHGASIY023530, GWHGASIY007911, GWHGASIY023240, GWHGASIY024527, GWHGASIY031096, GWHGASIY031628, GWHGASIY029109, GWHGASIY018038, GWHGASIY040957, GWHGASIY035625, GWHGASIY021259, GWHGASIY024988, GWHGASIY040943, GWHGASIY031181, GWHGASIY040955, GWHGASIY017423, GWHGASIY023243, GWHGASIY017948, GWHGASIY023532, GWHGASIY023338, GWHGASIY024267, GWHGASIY017435, GWHGASIY007881, GWHGASIY000905,
GWHGASIY030796, GWHGASIY001766, GWHGASIY035507, GWHGASIY031207, GWHGASIY029110, GWHGASIY026514, GWHGASIY038588, GWHGASIY031184, GWHGASIY040952
